5-phospho-alpha-D-ribose 1-diphosphate biosynthesis in Mesorhizobium wenxiniae

Class: Metabolic intermediate biosynthesis. Proteins placed by automatic annotation (unreviewed entries).

Sub-pathway: 5-phospho-alpha-D-ribose 1-diphosphate from D-ribose 5-phosphate (route I)
Step 1 of 1: ribose-phosphate diphosphokinase (EC 2.7.6.1). Genes: prs (CIT31_15105, A0A271KHP5)
  D-ribose 5-phosphate + ATP = 5-phospho-alpha-D-ribose 1-diphosphate + AMP + H(+) [RHEA:15609]

Sub-pathway: 5-phospho-alpha-D-ribose 1-diphosphate from D-ribose 5-phosphate (route II)
Step 3 of 3: ribose 1,5-bisphosphate phosphokinase (EC 2.7.4.23). Genes: phnN (CIT31_03650, A0A271KP74)
  alpha-D-ribose 1,5-bisphosphate + ATP = 5-phospho-alpha-D-ribose 1-diphosphate + ADP [RHEA:20109]

Not placed at a step:
Member: phosphopentomutase (EC 5.4.2.7). Genes: deoB (CIT31_00170, A0A271KNC9)
  alpha-D-ribose 1-phosphate = D-ribose 5-phosphate [RHEA:18793]
  2-deoxy-alpha-D-ribose 1-phosphate = 2-deoxy-D-ribose 5-phosphate [RHEA:27658]
